Organism: Oryza punctata

Inferred computationally, by protein orthology, from the curated rice pathway; names of forms and residue numbers follow that pathway's proteins.

Steps:

Step 1: Conversion of Glu-6P into Inositol-3P
Reaction: Glc6P => I3P
Location: cytosol
Enzyme or catalyst: OPUNC03G06510, inositol-3-phosphate synthase activity (EC 5.5.1.4)
Where:
  Glc6P = D-glucopyranose 6-phosphate
  I3P = 1D-myo-inositol 3-phosphate
Leads on, in another pathway, to: Conversion of Inositol-3P into InsP2

Genes (1): OPUNC03G06510

These steps make up the pathway: Myo-inositol biosynthesis
Plant Reactome R-OPU-1119378; GO: inositol biosynthetic process (GO:0006021)

Parent pathway: Secondary metabolism